Arginine biosynthesis in Salicibibacter kimchii NKC1-1

Genome GCF_003336365.1 (Bacilli); 12 of 12 orthologous groups present.

- ArgA, N-acetylglutamate synthase (COG1246; EC 2.3.1.1): DT065_RS01600 (WP_114370272.1, 115 aa)
  L-glutamate + acetyl-CoA = N-acetyl-L-glutamate + CoA + H(+)
- ArgJ, Glutamate N-acetyltransferase (ornithine transacetylase) (COG1364; EC 2.3.1.1;EC 2.3.1.35): DT065_RS06460 (WP_114371816.1, 411 aa)
  L-glutamate + acetyl-CoA = N-acetyl-L-glutamate + CoA + H(+); N(2)-acetyl-L-ornithine + L-glutamate = N-acetyl-L-glutamate + L-ornithine
- ArgB, N-acetylglutamate kinase (COG0548; EC 2.7.2.8): DT065_RS06455 (WP_114371814.1, 265 aa)
  N-acetyl-L-glutamate + ATP = N-acetyl-L-glutamyl 5-phosphate + ADP
- ArgC, N-acetyl-gamma-glutamylphosphate reductase (COG0002; EC 1.2.1.38): DT065_RS06465 (WP_114371818.1, 344 aa)
  N-acetyl-L-glutamate 5-semialdehyde + phosphate + NADP(+) = N-acetyl-L-glutamyl 5-phosphate + NADPH + H(+)
- ArgD, Acetylornithine aminotransferase (COG0160; EC 2.6.1.11): DT065_RS00140 (WP_257791159.1, 435 aa), DT065_RS03880 (WP_114371052.1, 130 aa), DT065_RS17695 (WP_114375643.1, 422 aa)
  N(2)-acetyl-L-ornithine + 2-oxoglutarate = N-acetyl-L-glutamate 5-semialdehyde + L-glutamate
- ArgD, Acetylornithine aminotransferase (COG4992; EC 2.6.1.11;EC 2.6.1.17): DT065_RS01010 (WP_114370088.1, 396 aa), DT065_RS06450 (WP_114371812.1, 386 aa)
  N(2)-acetyl-L-ornithine + 2-oxoglutarate = N-acetyl-L-glutamate 5-semialdehyde + L-glutamate; N-succinyl-(2S,6S)-2,6-diaminopimelate + 2-oxoglutarate = (S)-2-succinylamino-6-oxoheptanedioate + L-glutamate
- ArgE, Acetylornithine deacetylase (COG0624; EC 3.5.1.16): DT065_RS09095 (WP_114372697.1, 427 aa), DT065_RS10425 (WP_114373136.1, 385 aa), DT065_RS15660 (WP_114374981.1, 457 aa), DT065_RS15725 (WP_114375005.1, 407 aa)
  N(2)-acetyl-L-ornithine + H2O = L-ornithine + acetate
- CarA, Carbamoylphosphate synthase small subunit (COG0505; EC 6.3.5.5): DT065_RS06445 (WP_114371810.1, 358 aa)
  hydrogencarbonate + L-glutamine + 2 ATP + H2O = carbamoyl phosphate + L-glutamate + 2 ADP + phosphate + 2 H(+)
- CarB, Carbamoylphosphate synthase large subunit (COG0458; EC 6.3.5.5): DT065_RS05060 (WP_114371450.1, 1064 aa), DT065_RS06440 (WP_114371808.1, 1051 aa)
  hydrogencarbonate + L-glutamine + 2 ATP + H2O = carbamoyl phosphate + L-glutamate + 2 ADP + phosphate + 2 H(+)
- ArgF, Ornithine carbamoyltransferase (COG0078; EC 2.1.3.3): DT065_RS06435 (WP_114371806.1, 318 aa)
  carbamoyl phosphate + L-ornithine = L-citrulline + phosphate + H(+)
- ArgG, Argininosuccinate synthase (COG0137; EC 6.3.4.5): DT065_RS07955 (WP_114372322.1, 401 aa)
  L-citrulline + L-aspartate + ATP = 2-(N(omega)-L-arginino)succinate + AMP + diphosphate + H(+)
- ArgH, Argininosuccinate lyase (COG0165; EC 4.3.2.1): DT065_RS07950 (WP_114372320.1, 457 aa)
  2-(N(omega)-L-arginino)succinate = fumarate + L-arginine
